# Teichoic acid biosynthesis - Aestuariibaculum sp. YM273
KEGG pathway aest00552
Organism: Aestuariibaculum sp. YM273 (Prokaryotes > Bacteria > Bacteroidota > Aestuariibaculum)
Genes are placed on KEGG's reference pathway by orthology. The organism may not use every step.
Class: Metabolism > Glycan biosynthesis and metabolism

Reactions
di-trans,poly-cis-Undecaprenyl diphosphate => di-trans,poly-cis-Undecaprenyl phosphate. di-trans,poly-cis-Undecaprenyl diphosphate + H2O <=> di-trans,poly-cis-Undecaprenyl phosphate + Orthophosphate (R05627, EC 3.6.1.27). Catalysed by undecaprenyl-diphosphatase: RBH94_04320; undecaprenyl-diphosphatase: RBH94_15630.
